Malonyl-CoA biosynthesis in Brettanomyces naardenensis

Class: Lipid metabolism. Proteins placed by automatic annotation (unreviewed entries).

Sub-pathway: malonyl-CoA from acetyl-CoA
Step 1 of 1: biotin carboxylase (EC 6.3.4.14); acetyl-CoA carboxylase (EC 6.4.1.2). Genes: BRENAR_LOCUS3465 (A0A448YP76)
  N(6)-biotinyl-L-lysyl-[protein] + hydrogencarbonate + ATP = N(6)-carboxybiotinyl-L-lysyl-[protein] + ADP + phosphate + H(+) [RHEA:13501]
  hydrogencarbonate + acetyl-CoA + ATP = malonyl-CoA + ADP + phosphate + H(+) [RHEA:11308]
